Path2Models BMID000000141629: Biosynthesis of ansamycins
Organism: Ralstonia solanacearum PSI07
1 reaction and 1 gene.
The model assigns no subsystems; reactions are grouped by the KEGG pathway of their KEGG reaction, so a group may be only a fragment of its pathway. Arrows are two-way because the pipeline did not curate directions.

1. sedoheptulose-7-phosphate:D-glyceraldehyde-3-phosphate glycolaldehydetransferase, EC 2.2.1.-, 2.2.1.1
   sedoheptulose 7-phosphate(2-) + 1-deoxy-1-imino-D-erythrose 4-phosphate <-> 3-amino-3-deoxy-D-fructose 6-phosphate + D-ribose 5-phosphate  (intracellular)
   Genes: RPSI07_0759
   KEGG R06590